# Glycolysis / Gluconeogenesis - Heliomicrobium modesticaldum
KEGG pathway hmo00010
Organism: Heliomicrobium modesticaldum (Prokaryotes > Bacteria > Clostridia > Heliomicrobium)
The steps and any description are KEGG's general ones. This genome's genes are matched to them by orthology.
Class: Metabolism > Carbohydrate metabolism

[Glycolysis (Embden-Meyerhof pathway), glucose => pyruvate (module M00001, complete in this genome)]
Step 1: alpha-D-Glucose => alpha-D-Glucose 6-phosphate. ATP + alpha-D-Glucose <=> ADP + alpha-D-Glucose 6-phosphate (R01786, EC 2.7.1.1). Catalysed by hexokinase: HM1_0763.
Step 2: alpha-D-Glucose 6-phosphate <=> D-Fructose 6-phosphate (R13199, EC 5.3.1.9). Catalysed by glucose-6-phosphate isomerase: pgi (HM1_1300).
Step 3: D-Fructose 6-phosphate => D-Fructose 1,6-bisphosphate. ATP + D-Fructose 6-phosphate <=> ADP + D-Fructose 1,6-bisphosphate (R00756, EC 2.7.1.11). Catalysed by 6-phosphofructokinase 1: pfkA (HM1_0078); ATP-dependent phosphofructokinase / diphosphate-dependent phosphofructokinase: pfk (HM1_0103).
Step 4: D-Fructose 1,6-bisphosphate <=> Glycerone phosphate + D-Glyceraldehyde 3-phosphate (R01068, EC 4.1.2.13). Catalysed by fructose-bisphosphate aldolase, class II: fbaA (HM1_1076); fructose-bisphosphate aldolase / 2-amino-3,7-dideoxy-D-threo-hept-6-ulosonate synthase: HM1_1787.
Step 5: Glycerone phosphate <=> D-Glyceraldehyde 3-phosphate. D-Glyceraldehyde 3-phosphate <=> Glycerone phosphate (R01015, EC 5.3.1.1). Catalysed by triosephosphate isomerase (TIM): tpiA (HM1_1313), tpiA (HM1_1604).
Step 6: D-Glyceraldehyde 3-phosphate <=> 3-Phospho-D-glyceroyl phosphate. D-Glyceraldehyde 3-phosphate + Orthophosphate + NAD+ <=> 3-Phospho-D-glyceroyl phosphate + NADH + H+ (R01061, EC 1.2.1.12). Catalysed by glyceraldehyde 3-phosphate dehydrogenase (phosphorylating): gapA (HM1_1311), gapA (HM1_1602), gapA (HM1_2603).
Step 7: 3-Phospho-D-glyceroyl phosphate <=> 3-Phospho-D-glycerate. ATP + 3-Phospho-D-glycerate <=> ADP + 3-Phospho-D-glyceroyl phosphate (R01512, EC 2.7.2.3). Catalysed by phosphoglycerate kinase: pgk (HM1_1312), pgk (HM1_1603).
Step 8: 3-Phospho-D-glycerate <=> 2-Phospho-D-glycerate. 2-Phospho-D-glycerate <=> 3-Phospho-D-glycerate (R01518, EC 5.4.2.12). Catalysed by 2,3-bisphosphoglycerate-independent phosphoglycerate mutase: gpmI (HM1_1315).
Step 9: 2-Phospho-D-glycerate <=> Phosphoenolpyruvate. 2-Phospho-D-glycerate <=> Phosphoenolpyruvate + H2O (R00658, EC 4.2.1.11). Catalysed by enolase 1/2/3: eno (HM1_1316), eno (HM1_1605).
Step 10: Phosphoenolpyruvate => Pyruvate. ATP + Pyruvate <=> ADP + Phosphoenolpyruvate (R00200, EC 2.7.1.40). Catalysed by pyruvate kinase: pykA (HM1_0076), pykA (HM1_1600).

[Gluconeogenesis, oxaloacetate => fructose-6P (module M00003, complete in this genome)]
Step 1: Oxaloacetate => Phosphoenolpyruvate. ATP + Oxaloacetate <=> ADP + Phosphoenolpyruvate + CO2 (R00341, EC 4.1.1.49). Catalysed by phosphoenolpyruvate carboxykinase (ATP): pckA (HM1_2773).
Step 2: Phosphoenolpyruvate <=> 2-Phospho-D-glycerate. Reaction R00658 (eno), as in step 9 of module M00001.
Step 3: 2-Phospho-D-glycerate <=> 3-Phospho-D-glycerate. Reaction R01518 (gpmI), as in step 8 of module M00001.
Step 4: 3-Phospho-D-glycerate <=> 3-Phospho-D-glyceroyl phosphate. Reaction R01512 (pgk), as in step 7 of module M00001.
Step 5: 3-Phospho-D-glyceroyl phosphate <=> D-Glyceraldehyde 3-phosphate. Reaction R01061 (gapA), as in step 6 of module M00001.
Step 6: D-Glyceraldehyde 3-phosphate <=> Glycerone phosphate. Reaction R01015 (tpiA), as in step 5 of module M00001.
Step 7: Glycerone phosphate + D-Glyceraldehyde 3-phosphate <=> D-Fructose 1,6-bisphosphate. Reaction R01068 (fbaA, HM1_1787), as in step 4 of module M00001.
Step 8: D-Fructose 1,6-bisphosphate => D-Fructose 6-phosphate. D-Fructose 1,6-bisphosphate + H2O <=> D-Fructose 6-phosphate + Orthophosphate (R00762, EC 3.1.3.11). Catalysed by fructose-1,6-bisphosphatase II: glpX (HM1_1078).

[Further reactions]
* Pyruvate <=> Acetyl-CoA. 2 Reduced ferredoxin + Acetyl-CoA + CO2 + 2 H+ <=> 2 Oxidized ferredoxin + Pyruvate + CoA (R01196, EC 1.2.7.1, 1.2.7.11). Catalysed by 2-oxoglutarate/2-oxoacid ferredoxin oxidoreductase subunit alpha: oorA (HM1_0358), oorA (HM1_0805), korA (HM1_2766); 2-oxoglutarate/2-oxoacid ferredoxin oxidoreductase subunit beta: HM1_0359, HM1_0804, oorB (HM1_2763); pyruvate-ferredoxin/flavodoxin oxidoreductase: HM1_0807.
* beta-D-Glucose => beta-D-Glucose 6-phosphate. ATP + beta-D-Glucose <=> ADP + beta-D-Glucose 6-phosphate (R01600, EC 2.7.1.1). Catalysed by hexokinase: HM1_0763.
* alpha-D-Glucose 6-phosphate <=> beta-D-Glucose 6-phosphate (R02739, EC 5.3.1.9). Catalysed by glucose-6-phosphate isomerase: pgi.
* alpha-D-Glucose 6-phosphate <=> beta-D-Fructose 6-phosphate (R02740, EC 5.3.1.9). Catalysed by glucose-6-phosphate isomerase: pgi.
* D-Fructose 6-phosphate <=> D-Fructose 1,6-bisphosphate. Diphosphate + D-Fructose 6-phosphate <=> Orthophosphate + D-Fructose 1,6-bisphosphate (R00764, EC 2.7.1.90). Catalysed by ATP-dependent phosphofructokinase / diphosphate-dependent phosphofructokinase: pfk.
* Pyruvate <=> Phosphoenolpyruvate. ATP + Pyruvate + Orthophosphate <=> AMP + Phosphoenolpyruvate + Diphosphate (R00206, EC 2.7.9.1). Catalysed by pyruvate, orthophosphate dikinase: ppdK (HM1_2461).
* Acetate => Acetyl-CoA. ATP + Acetate + CoA <=> AMP + Diphosphate + Acetyl-CoA (R00235, EC 6.2.1.1). Catalysed by acetyl-CoA synthetase: acsA (HM1_0951).
* (S)-Lactate <=> Pyruvate. (S)-Lactate + NAD+ <=> Pyruvate + NADH + H+ (R00703, EC 1.1.1.27). Catalysed by L-lactate dehydrogenase: ldh (HM1_2756).
* Ethanol <=> Acetaldehyde. Ethanol + NAD+ <=> Acetaldehyde + NADH + H+ (R00754, EC 1.1.1.1). Catalysed by acetaldehyde dehydrogenase / alcohol dehydrogenase: adhE (HM1_2632).

[Modules complete in this genome]
* Glycolysis, core module involving three-carbon compounds (M00002)
* Gluconeogenesis, oxaloacetate => fructose-6P (M00003)
* Glycolysis (Embden-Meyerhof pathway), glucose => pyruvate (M00001)
* Pyruvate oxidation, pyruvate => acetyl-CoA (M00307)
